Organism: Tripterygium wilfordii
Source: MapMan bin assignment (PLAZA 5.0)

Genes assigned to this bin (1):
- TWI23G0835

MapMan bin: Carbohydrate metabolism > nucleotide sugar biosynthesis > GDP-L-fucose biosynthesis > salvage biosynthesis > bifunctional L-fucokinase and GDP-L-fucose pyrophosphorylase
Identifier: 3.13.2.2.1
Parent bin: Carbohydrate metabolism > nucleotide sugar biosynthesis > GDP-L-fucose biosynthesis > salvage biosynthesis
